Nitrotoluene degradation - Pandoraea fibrosis
KEGG pathway pfib00633
Organism: Pandoraea fibrosis (Prokaryotes > Bacteria > Betaproteobacteria > Pandoraea)
The steps and any description are KEGG's general ones. This genome's genes are matched to them by orthology.
Class: Metabolism > Xenobiotics biodegradation and metabolism

[Reactions]
* Trinitrotoluene => 4-Hydroxylamino-2,6-dinitrotoluene. Trinitrotoluene + 2 NADPH + 2 H+ <=> 4-Hydroxylamino-2,6-dinitrotoluene + 2 NADP+ + H2O (R08014, EC 1.-.-.-). Catalysed by N-ethylmaleimide reductase: nemA (PI93_006905), nemA (PI93_012405).
* Trinitrotoluene => 4-Hydroxylamino-2,6-dinitrotoluene. Trinitrotoluene + 2 NADH + 2 H+ <=> 4-Hydroxylamino-2,6-dinitrotoluene + 2 NAD+ + H2O (R08017, EC 1.-.-.-). Catalysed by N-ethylmaleimide reductase: nemA.
* Trinitrotoluene => 2-Hydroxylamino-4,6-dinitrotoluene. Trinitrotoluene + 2 NADH + 2 H+ <=> 2-Hydroxylamino-4,6-dinitrotoluene + 2 NAD+ + H2O (R08042, EC 1.-.-.-). Catalysed by N-ethylmaleimide reductase: nemA.
* 2,4-Dinitrotoluene => 4-Methyl-5-nitrocatechol. 2,4-Dinitrotoluene + NADH + Oxygen + H+ <=> 4-Methyl-5-nitrocatechol + NAD+ + Nitrite (R09233, EC 1.14.12.24). Catalysed by naphthalene 1,2-dioxygenase ferredoxin component: PI93_008720; naphthalene 1,2-dioxygenase ferredoxin reductase component: PI93_008705.
